Organism: Fragaria vesca
Source: MapMan bin assignment (PLAZA 5.0)

Genes assigned to this bin (1):
- FvH4_5g21430

MapMan bin: External stimuli response > virus > tobamovirus multiplication > replication host factor (TOM2B)
Identifier: 26.11.2.3
Parent bin: External stimuli response > virus > tobamovirus multiplication
